Organism: Lutibacter profundi. Proteins placed by automatic annotation (unreviewed entries).

Sub-pathway: pyridoxine 5'-phosphate from D-erythrose 4-phosphate
Step 3 of 5: phosphoserine transaminase (EC 2.6.1.52). Genes: serC (Lupro_01400, A0A0X8G4P1)
  O-phospho-L-serine + 2-oxoglutarate = 3-phosphooxypyruvate + L-glutamate [RHEA:14329]
  4-(phosphooxy)-L-threonine + 2-oxoglutarate = (R)-3-hydroxy-2-oxo-4-phosphooxybutanoate + L-glutamate [RHEA:16573]
Step 5 of 5: pyridoxine 5'-phosphate synthase (EC 2.6.99.2). Genes: pdxJ (Lupro_06585, A0A109RNF8)
  3-amino-2-oxopropyl phosphate + 1-deoxy-D-xylulose 5-phosphate = pyridoxine 5'-phosphate + phosphate + 2 H2O + H(+) [RHEA:15265]

Pathway: pyridoxine 5'-phosphate biosynthesis (cofactor biosynthesis) in Lutibacter profundi.
